Organism: Streptomyces aurantiacus JA 4570. Proteins placed by automatic annotation (unreviewed entries).

Member: pyrroloquinoline-quinone synthase (EC 1.3.3.11). Genes: pqqC (STRAU_7239, S3Z7N2)
  6-(2-amino-2-carboxyethyl)-7,8-dioxo-1,2,3,4,7,8-hexahydroquinoline-2,4-dicarboxylate + 3 O2 = pyrroloquinoline quinone + 2 H2O2 + 2 H2O + H(+) [RHEA:10692]
Member: PqqA peptide cyclase (EC 1.21.98.4). Genes: pqqE (STRAU_7241, S3Z9A9)
  [PQQ precursor protein] + S-adenosyl-L-methionine = E-Y cross-linked-[PQQ precursor protein] + 5'-deoxyadenosine + L-methionine + H(+) [RHEA:56836]
Other members. Genes: STRAU_7237 (S3ZAV8), pqqB (STRAU_7238, S3ZMV0), STRAU_7240 (S4AE39)

Pathway: pyrroloquinoline quinone biosynthesis (cofactor biosynthesis) in Streptomyces aurantiacus JA 4570.
